Organism: Tarenaya hassleriana
Source: MapMan bin assignment (PLAZA 5.0)

Genes assigned to this bin (7):
THA.LOC104826991 THA.LOC104807389 THA.LOC104802722 THA.LOC104818845 THA.LOC104827116 THA.LOC104810211 THA.LOC104816312

MapMan bin: External stimuli response > pathogen > pattern-triggered immunity (PTI) network > fungal elicitor response > protein kinase (PBL27/RLCK185)
Identifier: 26.9.1.2.3
Parent bin: External stimuli response > pathogen > pattern-triggered immunity (PTI) network > fungal elicitor response
